Glycolate biosynthesis in Vreelandella maris

Class: Organic acid metabolism. Proteins placed by automatic annotation (unreviewed entries).

Sub-pathway: glycolate from 2-phosphoglycolate
Step 1 of 1: phosphoglycolate phosphatase (EC 3.1.3.18). Genes: HUO07_16990 (A0A7Y6RFY2)
  2-phosphoglycolate + H2O = glycolate + phosphate [RHEA:14369]
